Entner-Doudoroff pathway in Burkholderia singularis

Class: Carbohydrate metabolism. Proteins placed by automatic annotation (unreviewed entries).

Member: phosphogluconate dehydratase (EC 4.2.1.12). Genes: edd (WS67_10395, A0A118DPH5)
  6-phospho-D-gluconate = 2-dehydro-3-deoxy-6-phospho-D-gluconate + H2O [RHEA:17277]
